Tryptophan metabolism - Paenibacillus hexagrammi
KEGG pathway phex00380
Organism: Paenibacillus hexagrammi (Prokaryotes > Bacteria > Bacilli > Paenibacillus)
Derived from the reference map by orthology, which does not show that the pathway is active here.
Only part of this genome's gene assignments is listed here.
Class: Metabolism > Amino acid metabolism

## Reactions
  3-Hydroxyanthranilate => Cinnavalininate. 2 3-Hydroxyanthranilate + 4 Oxygen <=> Cinnavalininate + 2 Superoxide + 2 Hydrogen peroxide + 2 H+ (R02670, EC 1.11.1.6). Catalysed by catalase: L0M14_28430.
  2-Oxoadipate => Glutaryl-CoA. 2-Oxoadipate + CoA + NAD+ <=> Glutaryl-CoA + CO2 + NADH + H+ (R01933, EC 1.2.1.-). Catalysed by dihydrolipoyl dehydrogenase: lpdA (L0M14_15125), lpdA (L0M14_19530).
